Pathway: RNA polymerase - Mus pahari (shrew mouse)
KEGG pathway mpah03020
Organism: Mus pahari (shrew mouse) (Eukaryotes > Animals > Mammals > Rodents)
The steps and any description are KEGG's general ones. This genome's genes are matched to them by orthology.
Class: Genetic Information Processing > Transcription

## Genes
Polr2b (110330235): DNA-directed RNA polymerase II subunit RPB2 isoform X1 [K03010; EC 2.7.7.6]
Polr2a (110332723): DNA-directed RNA polymerase II subunit RPB1 [K03006; EC 2.7.7.6]
Polr2c (110337408): DNA-directed RNA polymerase II subunit RPB3 [K03011]
Polr2j (110312947): DNA-directed RNA polymerase II subunit RPB11-a isoform X1 [K03008]
Polr2d (110333300): DNA-directed RNA polymerase II subunit RPB4 [K03012]
Polr2g (110327913): DNA-directed RNA polymerase II subunit RPB7 [K03015]
Polr2i (110323026): DNA-directed RNA polymerase II subunit RPB9 [K03017]
Polr2m (110327489): protein GRINL1A isoform X1 [K21987]
Polr3b (110326137): DNA-directed RNA polymerase III subunit RPC2 [K03021; EC 2.7.7.6]
Polr3a (110325345): DNA-directed RNA polymerase III subunit RPC1 [K03018; EC 2.7.7.6]
Polr1d (110312846): DNA-directed RNA polymerases I and III subunit RPAC2 [K03020]
Polr1c (110335737): DNA-directed RNA polymerases I and III subunit RPAC1 [K03027]
Polr3c (110320240): DNA-directed RNA polymerase III subunit RPC3 [K03023]
Polr3d (110325696): DNA-directed RNA polymerase III subunit RPC4 [K03026]
Polr3e (110334919): DNA-directed RNA polymerase III subunit RPC5 isoform X1 [K14721]
Polr3f (110318496): DNA-directed RNA polymerase III subunit RPC6 [K03025]
Polr3g (110329086): DNA-directed RNA polymerase III subunit RPC7 [K03024]
Polr3gl (110320538): DNA-directed RNA polymerase III subunit RPC7-like [K03024]
Polr3h (110335017): DNA-directed RNA polymerase III subunit RPC8 isoform X1 [K03022]
Crcp (110312990): DNA-directed RNA polymerase III subunit RPC9 [K25304]
Polr3k (110318960): DNA-directed RNA polymerase III subunit RPC10 [K03019]
Polr1b (110317768): DNA-directed RNA polymerase I subunit RPA2 isoform X1 [K03002; EC 2.7.7.6]
Polr1a (110315950): DNA-directed RNA polymerase I subunit RPA1 isoform X1 [K02999; EC 2.7.7.6]
Polr1h (110335765): DNA-directed RNA polymerase I subunit RPA12 [K03000]
Polr1g (110336638): LOW QUALITY PROTEIN: DNA-directed RNA polymerase I subunit RPA34 [K25436]
Polr1f (110324560): DNA-directed RNA polymerase I subunit RPA43 [K03004]
Polr1e (110338688): DNA-directed RNA polymerase I subunit RPA49 isoform X1 [K03005]
Polr2e (110326739): DNA-directed RNA polymerases I, II, and III subunit RPABC1 [K03013]
Polr2f (110334774): DNA-directed RNA polymerases I, II, and III subunit RPABC2 [K03014]
Polr2h (110329787): DNA-directed RNA polymerases I, II, and III subunit RPABC3 isoform X1 [K03016]
Polr2k (110335171): DNA-directed RNA polymerases I, II, and III subunit RPABC4 [K03009]
Polr2l (110316393): DNA-directed RNA polymerases I, II, and III subunit RPABC5 [K03007]
110336652: DNA-directed RNA polymerases I [K03007]
